# Cell cycle - Hippoglossus hippoglossus (Atlantic halibut)
KEGG pathway hhip04110
Organism: Hippoglossus hippoglossus (Atlantic halibut) (Eukaryotes > Animals > Fishes > other Teleostei)
Derived from the reference map by orthology, which does not show that the pathway is active here.
Class: Cellular Processes > Cell growth and death

Mitotic cell cycle progression is accomplished through a reproducible sequence of events, DNA replication (S phase) and mitosis (M phase) separated temporally by gaps known as G1 and G2 phases. Cyclin-dependent kinases (CDKs) are key regulatory enzymes, each consisting of a catalytic CDK subunit and an activating cyclin subunit. CDKs regulate the cell's progression through the phases of the cell cycle by modulating the activity of key substrates. Downstream targets of CDKs include transcription factor E2F and its regulator Rb. Precise activation and inactivation of CDKs at specific points in the cell cycle are required for orderly cell division. Cyclin-CDK inhibitors (CKIs), such as p16Ink4a, p15Ink4b, p27Kip1, and p21Cip1, are involved in the negative regulation of CDK activities, thus providing a pathway through which the cell cycle is negatively regulated. Eukaryotic cells respond to DNA damage by activating signaling pathways that promote cell cycle arrest and DNA repair. In response to DNA damage, the checkpoint kinase ATM phosphorylates and activates Chk2, which in turn directly phosphorylates and activates p53 tumor suppressor protein. p53 and its transcriptional targets play an important role in both G1 and G2 checkpoints. ATR-Chk1-mediated protein degradation of Cdc25A protein phosphatase is also a mechanism conferring intra-S-phase checkpoint activation.

[Interactions and regulation (reference wiring, genes placed by orthology)]
* gsk3ba inhibits ccnd1 group (ccnd1, ccnd2a, ccndx, ccnd3, 117762757 [CCND1], 117757192 [CCND2]) by phosphorylation.
* The complex of rbl1/117759618 [RBL1] + e2f4/e2f5/117753418 [E2F4_5] + tfdp1a represses expression of myca/mych.
* myca/mych inhibits zbtb17.
* zbtb17 induces expression of cdkn2.
* cdkn2 inhibits the complex of cdk4/cdk21/cdk6 + ccnd1 group.
* The complex of cdk4/cdk21/cdk6 + ccnd1 group inhibits rbl1/rbl2/117759618 [RBL1] and rb1 by phosphorylation.
* rbl1/rbl2/117759618 [RBL1] dissociates from the complex of tfdp1a + e2f4/e2f5/117753418 [E2F4_5].
* rb1 dissociates from the complex of tfdp1a + e2f1 group (e2f1, e2f2, e2f3, 117777132 [transcription factor E2F3]).
* The complex of tfdp1a + e2f1 group induces expression of ccne1/ccne2/117770976 [CCNE].
* The complex of smad4a group (smad4a, 117767308 [SMAD4], si:dkey-222b8.1, 117776628 [SMAD4]) + smad2 group (smad2, smad3a, smad3b, 117767782 [SMAD2]) induces expression of cdkn2 and cdkn1d/cdkn1a.
* The complex of smad4a group + smad2 group represses expression of myca/mych.
* cdkn1d/cdkn1a inhibits the complex of cdk4/cdk21/cdk6 + ccnd1 group, the complex of cdk2 + ccne1/ccne2/117770976 [CCNE] and the complex of cdk2 + ccna2/ccna1.
* The complex of cdk2 + ccne1/ccne2/117770976 [CCNE] inhibits cdkn1ba group (cdkn1ba, cdkn1bb, cdkn1ca, cdkn1cb) and rb1 by phosphorylation.
* cdkn1ba group binds the complex of cdk4/cdk21/cdk6 + ccnd1 group.
* cdkn1ba group inhibits the complex of cdk2 + ccna2/ccna1.
* The complex of cdk2 + ccna2/ccna1 inhibits cdc6, rb1, e2f1 group and fzr1b/117760516 [CDH1]/117777680 [CDH1] by phosphorylation.
* tgfb1a group (tgfb1a, tgfb5, tgfb2, tgfb3, 117758516 [TGFB3]) indirectly activates smad2 group.
* The complex of skp1/rbx1/117753552 [CUL1] + skp2 inhibits cdkn1ba group and cdkn1d/cdkn1a by ubiquitination.
* mdm2 inhibits rb1 and tp53.
* tp53 induces expression of cdkn1d/cdkn1a and gadd45ab group (gadd45ab, gadd45ga, gadd45aa, 117755691 [GADD45], 117760651 [GADD45], 117772062 [GADD45], 117772065 [GADD45]).
* gadd45ab group activates pcna.
* gadd45ab group inhibits ccnb1/ccnb2/ccnb3.
* pcna inhibits the complex of cdk4/cdk21/cdk6 + ccnd1 group.
* ep300a group (ep300a, crebbpa, ep300b, crebbpb) activates tp53.
* prkdc activates tp53 by phosphorylation.
* atm/atr activates tp53 and chek1/117767744 [CHEK2]/117767746 [CHEK2] by phosphorylation.
* chek1/117767744 [CHEK2]/117767746 [CHEK2] activates tp53 by phosphorylation.
* chek1/117767744 [CHEK2]/117767746 [CHEK2] inhibits cdc25b by phosphorylation.
* cdc25b activates cdk1 by dephosphorylation.
* ttk activates mad1l1 by phosphorylation.
* mad1l1 activates mad2l1/mad2l2.
* cdkn2c inhibits the complex of cdk4/cdk21/cdk6 + ccnd1 group.
* cdkn2d inhibits the complex of cdk4/cdk21/cdk6 + ccnd1 group.
* bub1 binds bub3.
* ywhaba group (ywhaba, ywhae1, ywhag2, ywhag1, 117755873 [YWHAB_Q_Z], 117764408 [YWHAB_Q_Z], 117770325 [YWHAB_Q_Z], 117776532 [YWHAB_Q_Z], 117774551 [YWHAE]) binds cdc25b.
* The complex of bub1bb + mad2l1/mad2l2 + bub3 inhibits anapc1 group (anapc1, anapc2, cdc27, anapc4, anapc5, cdc16, anapc7, cdc23, anapc10, anapc11, cdc26, anapc13, anapc15, anapc16).
* The complex of cdc20 + anapc1 group inhibits pttg1 by ubiquitination.
* The complex of cdc20 + anapc1 group indirectly activates the complex of fzr1b/117760516 [CDH1]/117777680 [CDH1] + anapc1 group.
* pttg1 inhibits espl1.
* espl1 inhibits the complex of smc3 + stag1a group (stag1a, stag2b, stag3, stag2a, si:ch211-269e2.1) + rad21l1/117770083 [SCC1]/117776502 [SCC1] + smc1b/smc1a.
* The complex of fzr1b/117760516 [CDH1]/117777680 [CDH1] + anapc1 group inhibits plk1 by ubiquitination.
* plk1 activates cdc25b by phosphorylation.
* plk1 inhibits pkmyt1 by phosphorylation.
* pkmyt1 inhibits cdk1 by phosphorylation.
* The complex of cdk7 + ccnh activates cdk1 and cdk2 by phosphorylation.
* The complex of cdk1 + ccna2/ccna1 phosphorylates rb1.
* The complex of cdk1 + ccnb1/ccnb2/ccnb3 activates plk1 by phosphorylation.
* The complex of skp1/rbx1/117753552 [CUL1] + skp2 inhibits the complex of cdk2 + ccne1/ccne2/117770976 [CCNE] by ubiquitination.
* abl1 binds rb1.
* hdac1/117756595 [HDAC1_2]/117758206 [HDAC1_2] binds rb1.
* wee2/wee1 inhibits cdk1 by phosphorylation.
* The complex of fbxo5 + anapc1 group inhibits fzr1b/117760516 [CDH1]/117777680 [CDH1].
* cdc14ab/cdc14b activates the complex of fzr1b/117760516 [CDH1]/117777680 [CDH1] + anapc1 group by dephosphorylation.
* tp53 represses expression of cdkn1d/cdkn1a.
* cdkn1d/cdkn1a indirectly inhibits fbxo5.

[Genes]
* hdac8 (117751952): histone deacetylase 8 [K11405; EC 3.5.1.98]
* ccnb2 (117752035): G2/mitotic-specific cyclin-B2 [K21770]
* tp53 (117752065): cellular tumor antigen p53 [K04451]
* ccnb3 (117752110): G2/mitotic-specific cyclin-B3 isoform X1 [K21771]
* ppp2r5b (117752253): serine/threonine-protein phosphatase 2A 56 kDa regulatory subunit beta isoform [K11584]
* waplb (117752647): wings apart-like protein homolog [K25163]
* pkmyt1 (117752742): membrane-associated tyrosine- and threonine-specific cdc2-inhibitory kinase [K06633; EC 2.7.11.1]
* anapc16 (117752910): anaphase-promoting complex subunit 16 [K25229]
* dbf4b (117752984): protein DBF4 homolog B [K06629]
* bub3 (117753048): mitotic checkpoint protein BUB3 isoform X1 [K02180]
* ep300a (117753189): histone acetyltransferase p300 isoform X1 [K04498; EC 2.3.1.48]
* 117753418: transcription factor E2F4-like [K04682]
* 117753552: cullin 1 [K03347]
* ccne1 (117753752): G1/S-specific cyclin-E1 [K06626]
* myca (117754053): transcriptional regulator Myc-A isoform X1 [K04377]
* prkdc (117754282): DNA-dependent protein kinase catalytic subunit isoform X1 [K06642; EC 2.7.11.1]
* cdkn1ca (117754489): cyclin-dependent kinase inhibitor 1Ca [K09993]
* si:ch211-269e2.1 (117754537): cohesin subunit SA-2 isoform X1 [K06671]
* cdc16 (117754796): cell division cycle protein 16 homolog [K03353]
* tfdp1a (117754984): transcription factor Dp-1a isoform X1 [K04683]
* gsk3ba (117755469): glycogen synthase kinase-3 beta isoform X1 [K03083; EC 2.7.11.26]
* cdc25b (117755596): M-phase inducer phosphatase 2 [K05866; EC 3.1.3.48]
* stag1a (117755612): cohesin subunit SA-1a [K06671]
* 117755691: growth arrest and DNA-damage-inducible protein [K04402]
* 117755873: 14-3-3 protein zeta-like [K16197]
* ppp2r5ca (117756055): serine/threonine-protein phosphatase 2A 56 kDa regulatory subunit gamma isoform isoform X1 [K11584]
* e2f2 (117756094): transcription factor E2F2 isoform X1 [K09389]
* orc3 (117756153): origin recognition complex subunit 3 isoform X1 [K02605]
* smad3a (117756333): mothers against decapentaplegic homolog 3a [K23605]
* 117756595: probable histone deacetylase 1-B [K06067; EC 3.5.1.98]
* bub1bb (117756622): mitotic checkpoint serine/threonine-protein kinase BUB1 beta [K06637; EC 2.7.11.1]
* tgfb3 (117756644): transforming growth factor beta-3 proprotein isoform X1 [K13377]
* atr (117756651): serine/threonine-protein kinase ATR isoform X1 [K06640; EC 2.7.11.1]
* ppp2r5eb (117756719): protein phosphatase 2, regulatory subunit B', epsilon [K11584]
* cdkn1ba (117756987): cyclin-dependent kinase inhibitor 1Ba [K06624]
* mdm2 (117757032): E3 ubiquitin-protein ligase Mdm2 [K06643; EC 2.3.2.27]
* orc5 (117757187): origin recognition complex subunit 5 [K02607]
* 117757192: G1/S-specific cyclin-D2 [K10151]
* cdkn1d (117757274): cyclin-dependent kinase inhibitor 1D [K06625]
* esco2 (117758032): N-acetyltransferase ESCO2 [K11268; EC 2.3.1.-]
* 117758206: histone deacetylase 2 [K06067; EC 3.5.1.98]
* ppp2r5a (117758213): serine/threonine-protein phosphatase 2A 56 kDa regulatory subunit alpha isoform [K11584]
* ppp2r5cb (117758325): protein phosphatase 2, regulatory subunit B', gamma b isoform X1 [K11584]
* knl1 (117758433): uncharacterized protein knl1 isoform X1 [K11542]
* mcm3 (117758509): DNA replication licensing factor MCM3 [K02541; EC 5.6.2.3]
* 117758516: transforming growth factor beta-3 [K13377]
* bub1 (117758790): mitotic checkpoint serine/threonine-protein kinase BUB1 [K02178; EC 2.7.11.1]
* ccnd1 (117759437): G1/S-specific cyclin-D1 [K04503]
* 117759618: retinoblastoma-like protein 2 isoform X1 [K04681]
* anapc11 (117759694): anaphase-promoting complex subunit 11 [K03358]
* cdc14ab (117759833): LOW QUALITY PROTEIN: dual specificity protein phosphatase CDC14AB [K06639; EC 3.1.3.16, 3.1.3.48]
* anapc4 (117759869): anaphase-promoting complex subunit 4 [K03351]
* cdkn2c (117760254): cyclin-dependent kinase 4 inhibitor C [K06622]
* 117760361: MAternally affected uncoordination [K11266]
* orc1 (117760470): origin recognition complex subunit 1 isoform X1 [K02603]
* 117760516: cell division cycle 20-like protein 1, cofactor of APC complex [K03364]
* gadd45ab (117760569): growth arrest and DNA-damage-inducible, alpha, b [K04402]
* 117760651: growth arrest and DNA-damage-inducible protein [K04402]
* ccnd3 (117761231): LOW QUALITY PROTEIN: G1/S-specific cyclin-D3 [K10152]
* ywhaba (117761251): 14-3-3 protein beta/alpha-A [K16197]
* crebbpa (117761398): CREB-binding protein isoform X1 [K04498; EC 2.3.1.48]
* cdk4 (117761425): cyclin-dependent kinase 4 [K02089; EC 2.7.11.22]
* mcm2 (117761550): DNA replication licensing factor MCM2 [K02540; EC 5.6.2.3]
* mych (117761588): myelocytomatosis oncogene homolog [K04377]
* cdk2 (117761594): cyclin-dependent kinase 2 [K02206; EC 2.7.11.22]
* pds5a (117761629): sister chromatid cohesion protein PDS5 homolog A isoform X1 [K11267]
* cdkn1a (117761857): cyclin-dependent kinase inhibitor 1 isoform X1 [K06625]
* espl1 (117761872): separin [K02365; EC 3.4.22.49]
* rbl1 (117762217): retinoblastoma-like protein 1 [K04681]
* rbl2 (117762639): retinoblastoma-like protein 2 isoform X1 [K16332]
* ddx11 (117762712): ATP-dependent DNA helicase DDX11 isoform X1 [K11273; EC 5.6.2.7]
* 117762757: G1/S-specific cyclin-D1 [K04503]
* e2f4 (117762777): transcription factor E2F4 [K04682]
* cdkn1bb (117762828): cyclin-dependent kinase inhibitor 1Bb [K06624]
* smc1b (117762856): structural maintenance of chromosomes protein 1B isoform X1 [K06636]
* wee2 (117763257): wee1-like protein kinase 2 isoform X1 [K06632; EC 2.7.11.1]
* wee1 (117763402): wee1-like protein kinase [K06632; EC 2.7.11.1]
* smad3b (117763466): mothers against decapentaplegic homolog 3b [K23605]
* cdkn1cb (117763553): cyclin-dependent kinase inhibitor 1C [K09993]
* ticrr (117763644): treslin [K26117]
* ccnd2a (117763749): G1/S-specific cyclin-D2a isoform X1 [K10151]
* anapc13 (117763771): anaphase-promoting complex subunit 13 [K12456]
* cdc6 (117764007): cell division control protein 6 homolog [K02213]
* rad21l1 (117764084): double-strand-break repair protein rad21-like protein 1 [K06670]
* 117764408: LOW QUALITY PROTEIN: 14-3-3 protein beta/alpha-1-like [K16197]
* mad2l2 (117764461): mitotic spindle assembly checkpoint protein MAD2B isoform X1 [K13728]
* smc1a (117764691): structural maintenance of chromosomes protein 1A [K06636]
* zbtb17 (117764782): zinc finger and BTB domain-containing protein 17 isoform X1 [K10500]
* e2f1 (117765303): transcription factor E2F1 [K17454]
* cdkn2 (117765838): cyclin-dependent kinase 4 inhibitor B [K04685]
* anapc2 (117765976): anaphase-promoting complex subunit 2 [K03349]
* cdc27 (117766128): cell division cycle protein 27 homolog isoform X1 [K03350]
* mcm5 (117766184): DNA replication licensing factor MCM5 [K02209; EC 5.6.2.3]
* ep300b (117766207): histone acetyltransferase p300 isoform X1 [K04498; EC 2.3.1.48]
* rbx1 (117766292): E3 ubiquitin-protein ligase RBX1 [K03868; EC 2.3.2.32]
* ccndx (117766356): cyclin Dx [K10151]
* cdkn2d (117766770): cyclin-dependent kinase 4 inhibitor D [K06623]
* crebbpb (117766859): CREB binding protein b isoform X1 [K04498; EC 2.3.1.48]
* cdk21 (117767048): cyclin-dependent kinase 6 [K02091; EC 2.7.11.22]
* cdk7 (117767268): cyclin-dependent kinase 7 [K02202; EC 2.7.11.22, 2.7.11.23]
* 117767308: mothers against decapentaplegic homolog 4 [K04501]
* cdc45 (117767590): cell division control protein 45 homolog [K06628]
* 117767744: serine/threonine-protein kinase Chk2-like isoform X1 [K06641; EC 2.7.11.1]
* 117767746: serine/threonine-protein kinase Chk2-like isoform X1 [K06641; EC 2.7.11.1]
* 117767782: mothers against decapentaplegic homolog 2 [K04500]
* ccnh (117767785): cyclin-H [K06634]
* pcna (117768017): proliferating cell nuclear antigen [K04802]
* nipbla (117768172): nipped-B-like protein A isoform X1 [K06672]
* anapc7 (117768196): anaphase-promoting complex subunit 7 [K03354]
* gadd45ga (117768221): growth arrest and DNA-damage-inducible, gamma a [K04402]
* anapc5 (117768224): anaphase-promoting complex subunit 5 [K03352]
* cdc14b (117768335): dual specificity protein phosphatase CDC14B isoform X1 [K06639; EC 3.1.3.16, 3.1.3.48]
* 117768386: serine/threonine-protein phosphatase 2A catalytic subunit beta isoform [K04382; EC 3.1.3.16]
* ndc80 (117768402): kinetochore protein NDC80 homolog [K11547]
* stag2b (117768828): cohesin subunit SA-2 [K06671]
* mcm7 (117768831): DNA replication licensing factor MCM7 isoform X1 [K02210; EC 5.6.2.3]
* aurkb (117768834): aurora kinase B isoform X1 [K11479; EC 2.7.11.1]
* atrx (117769078): transcriptional regulator ATRX isoform X1 [K10779]
* pttg1 (117769176): securin [K06635]
* 117769402: serine/threonine-protein phosphatase 2A catalytic subunit alpha isoform-like [K04382; EC 3.1.3.16]
* stag3 (117769453): cohesin complex subunit SA-1/2 [K06671]
* smc3 (117769532): structural maintenance of chromosomes protein 3 [K06669]
* ccna2 (117769581): cyclin-A2 [K06627]
* tgfb5 (117769623): transforming growth factor beta-2 proprotein [K13376]
* 117770083: cohesin complex subunit SCC1 [K06670]
* e2f3 (117770209): transcription factor E2F3 isoform X1 [K06620]
* 117770325: 14-3-3 protein zeta-like [K16197]
* mad1l1 (117770331): mitotic spindle assembly checkpoint protein MAD1 [K06679]
* cdca5 (117770363): sororin [K17390]
* plk1 (117770384): serine/threonine-protein kinase PLK1 [K06631; EC 2.7.11.21]
* hdac1 (117770418): histone deacetylase 1 [K06067; EC 3.5.1.98]
* cdk6 (117770461): cyclin-dependent kinase 6 [K02091; EC 2.7.11.22]
* sgo1 (117770624): shugoshin 1 isoform X1 [K11580]
* 117770976: G1/S-specific cyclin-E1 [K06626]
* si:dkey-222b8.1 (117771112): mothers against decapentaplegic homolog 4 isoform X1 [K04501]
* abl1 (117771273): tyrosine-protein kinase ABL1 isoform X1 [K06619; EC 2.7.10.2]
* cdc26 (117771392): anaphase-promoting complex subunit CDC26 [K03359]
* skp2 (117771425): S-phase kinase-associated protein 2 isoform X1 [K03875]
* smad4a (117771484): mothers against decapentaplegic homolog 4a [K04501]
* ccnb1 (117771671): G2/mitotic-specific cyclin-B1 isoform X1 [K05868]
* smad2 (117771721): mothers against decapentaplegic homolog 2 isoform X1 [K04500]
* 117771744: cohesin loading factor subunit SCC2 [K06672]
* 117772062: growth arrest and DNA-damage-inducible protein [K04402]
* 117772065: growth arrest and DNA-damage-inducible protein [K04402]
* tgfb1a (117772384): transforming growth factor, beta 1a isoform X1 [K13375]
* ywhag2 (117772410): 14-3-3 protein gamma-2 [K16198]
* ywhae1 (117772557): tyrosine 3-monooxygenase/tryptophan 5-monooxygenase activation protein, epsilon polypeptide 1 isoform X1 [K06630]
* atm (117772580): serine-protein kinase ATM [K04728; EC 2.7.11.1]
* anapc15 (117772748): anaphase-promoting complex subunit 15 [K25228]
* ppp2r1bb (117772763): serine/threonine-protein phosphatase 2A 65 kDa regulatory subunit A beta isoform [K03456]
* 117773951: transcriptional regulator ATRX-like [K10779]
* ywhag1 (117774111): 14-3-3 protein gamma-1 [K16198]
* stag2a (117774152): cohesin subunit SA-2a isoform X1 [K06671]
* chek1 (117774183): serine/threonine-protein kinase Chk1 [K02216; EC 2.7.11.1]
* skp1 (117774290): S-phase kinase-associated protein 1 [K03094]
* ccna1 (117774431): cyclin-A1 [K06627]
* ppp2cab (117774459): serine/threonine-protein phosphatase 2A catalytic subunit alpha isoform [K04382; EC 3.1.3.16]
* rb1 (117774464): retinoblastoma-associated protein [K06618]
* 117774551: 14-3-3 protein epsilon-like isoform X1 [K06630]
* cdc23 (117774911): cell division cycle protein 23 homolog [K03355]
* pds5b (117774930): sister chromatid cohesion protein PDS5 homolog B isoform X1 [K11267]
* fbxo5 (117775168): F-box only protein 5 [K10292]
* mad2l1bp (117775173): MAD2L1-binding protein [K26093]
* wapla (117775442): wings apart-like protein homolog [K25163]
* ppp2r5d (117775734): serine/threonine-protein phosphatase 2A 56 kDa regulatory subunit delta isoform [K11584]
* cdt1 (117775896): DNA replication factor Cdt1 [K10727]
* cdk1 (117775916): cyclin-dependent kinase 1 [K02087; EC 2.7.11.22, 2.7.11.23]
* anapc1 (117776032): anaphase-promoting complex subunit 1 [K03348]
* orc4 (117776165): origin recognition complex subunit 4 isoform X1 [K02606]
* ccne2 (117776374): G1/S-specific cyclin-E2 [K06626]
* trip13 (117776434): pachytene checkpoint protein 2 homolog [K22399]
* 117776502: cohesin complex subunit SCC1 [K06670]
* 117776532: 14-3-3 protein beta/alpha-like [K16197]
* 117776628: mothers against decapentaplegic homolog 4 [K04501]
* ttk (117776902): dual specificity protein kinase Ttk isoform X1 [K08866; EC 2.7.12.1]
* mtbp (117777073): mdm2-binding protein [K26116]
* tgfb2 (117777108): transforming growth factor beta-2 proprotein [K13376]
* 117777132: transcription factor E2F3-like [K06620]
* dbf4 (117777484): protein DBF4 homolog A isoform X1 [K06629]
* 117777680: cell division cycle 20-like protein 1, cofactor of APC complex [K03364]
* mcm4 (117778022): DNA replication licensing factor MCM4 [K02212; EC 5.6.2.3]
* fzr1b (117778049): fizzy-related protein homolog [K03364]
* cdc7 (117778247): cell division cycle 7-related protein kinase isoform X1 [K02214; EC 2.7.11.1]
* mau2 (117778472): MAU2 chromatid cohesion factor homolog isoform X1 [K11266]
* mcm6 (117778646): LOW QUALITY PROTEIN: DNA replication licensing factor MCM6 [K02542; EC 5.6.2.3]
* gadd45aa (117778664): growth arrest and DNA-damage-inducible, alpha, a [K04402]
* e2f5 (117778681): transcription factor E2F5 [K04682]
* cdc20 (117778701): cell division cycle protein 20 homolog [K03363]
* orc2 (117778953): origin recognition complex subunit 2 [K02604]
* mad2l1 (117779200): mitotic spindle assembly checkpoint protein MAD2A [K02537]
* anapc10 (117779239): anaphase-promoting complex subunit 10 isoform X1 [K03357]

[Related pathways]
* DNA replication; MAPK signaling pathway; Ubiquitin mediated proteolysis; Apoptosis
